Succinyl-CoA degradation in Botrytis porri

Class: Ketone metabolism. Proteins placed by automatic annotation (unreviewed entries).

Sub-pathway: acetoacetyl-CoA from succinyl-CoA
Step 1 of 1: 3-oxoacid CoA-transferase (EC 2.8.3.5). Genes: BPOR_1445g00010 (A0A4Z1KBT6), BPOR_1024g00020 (A0A4Z1KJY5)
  a 3-oxo acid + succinyl-CoA = a 3-oxoacyl-CoA + succinate [RHEA:24564]
